A KEGG organism pathway
Organism: Streptomyces griseorubiginosus (Prokaryotes > Bacteria > Actinomycetota > Streptomyces)
Derived from the reference map by orthology, which does not show that the pathway is active here.

Reaction sequence 1 (genes listed for only part of it):
1. GTP => 2,5-Diamino-6-(5-phospho-D-ribosylamino)pyrimidin-4(3H)-one. GTP + 4 H2O <=> Formate + 2,5-Diamino-6-(5-phospho-D-ribosylamino)pyrimidin-4(3H)-one + 2 Orthophosphate (R00425, EC 3.5.4.25). Catalysed by GTP cyclohydrolase II: ribBA_1 (DWG14_01561), ribA (DWG14_04483); 3,4-dihydroxy 2-butanone 4-phosphate synthase / GTP cyclohydrolase II: ribBA_2 (DWG14_07051).
2. 2,5-Diamino-6-(5-phospho-D-ribosylamino)pyrimidin-4(3H)-one => 5-Amino-6-(5'-phosphoribosylamino)uracil. Reaction R03459. No gene is listed for this step.
3. 5-Amino-6-(5'-phosphoribosylamino)uracil => 5-Amino-6-(5'-phospho-D-ribitylamino)uracil. Reaction R03458. No gene is listed for this step.
4. 5-Amino-6-(5'-phospho-D-ribitylamino)uracil => 5-Amino-6-(1-D-ribitylamino)uracil. Reaction R07280. No gene is listed for this step.
5. New starting compound: D-Ribulose 5-phosphate => L-3,4-Dihydroxybutan-2-one 4-phosphate. D-Ribulose 5-phosphate <=> L-3,4-Dihydroxybutan-2-one 4-phosphate + Formate (R07281, EC 4.1.99.12). Catalysed by 3,4-dihydroxy 2-butanone 4-phosphate synthase / GTP cyclohydrolase II: ribBA_2.
6. 5-Amino-6-(1-D-ribitylamino)uracil + L-3,4-Dihydroxybutan-2-one 4-phosphate => 6,7-Dimethyl-8-(D-ribityl)lumazine. 5-Amino-6-(1-D-ribitylamino)uracil + L-3,4-Dihydroxybutan-2-one 4-phosphate <=> 6,7-Dimethyl-8-(D-ribityl)lumazine + 2 H2O + Orthophosphate (R04457, EC 2.5.1.78). Catalysed by 6,7-dimethyl-8-ribityllumazine synthase: ribH (DWG14_07052).
7. 6,7-Dimethyl-8-(D-ribityl)lumazine => Riboflavin. 2 6,7-Dimethyl-8-(D-ribityl)lumazine <=> Riboflavin + 5-Amino-6-(1-D-ribitylamino)uracil (R00066, EC 2.5.1.9). Catalysed by riboflavin synthase: ribE (DWG14_07049).
8. Riboflavin => FMN. ATP + Riboflavin <=> ADP + FMN (R00549, EC 2.7.1.26). Catalysed by riboflavin kinase / FMN adenylyltransferase: ribF (DWG14_02360).
9. FMN => FAD. ATP + FMN <=> Diphosphate + FAD (R00161, EC 2.7.7.2). Catalysed by riboflavin kinase / FMN adenylyltransferase: ribF.

Further reactions:
Dimethylallyl phosphate + Reduced FMN => Prenylated FMNH2. Dimethylallyl phosphate + Reduced FMN <=> Prenylated FMNH2 + Orthophosphate (R11225, EC 2.5.1.129). Catalysed by flavin prenyltransferase: ubiX (DWG14_03602).
FMN => Reduced FMN. Reduced FMN + NADP+ <=> FMN + NADPH + H+ (R05706, EC 1.5.1.38). Catalysed by FMN reductase: msuE (DWG14_03671), ssuE (DWG14_07845).

This pathway is Riboflavin metabolism - Streptomyces griseorubiginosus.
KEGG pathway sge00740
Class: Metabolism > Metabolism of cofactors and vitamins
